Organism: Methanosarcina acetivorans C2A. Proteins placed by automatic annotation (unreviewed entries).

Sub-pathway: UDP-alpha-D-glucuronate from UDP-alpha-D-glucose
Step 1 of 1: UDP-glucose 6-dehydrogenase (EC 1.1.1.22). Genes: MA_4457 (Q8THQ5)
  UDP-alpha-D-glucose + 2 NAD(+) + H2O = UDP-alpha-D-glucuronate + 2 NADH + 3 H(+) [RHEA:23596]

Pathway: UDP-alpha-D-glucuronate biosynthesis (nucleotide-sugar biosynthesis) in Methanosarcina acetivorans C2A.
